# Ubiquinone and other terpenoid-quinone biosynthesis - Paenarthrobacter nicotinovorans
KEGG pathway pnv00130
Organism: Paenarthrobacter nicotinovorans (Prokaryotes > Bacteria > Actinomycetota > Paenarthrobacter)
Derived from the reference map by orthology, which does not show that the pathway is active here.
Class: Metabolism > Metabolism of cofactors and vitamins

Ubiquinone (UQ), also called coenzyme Q, and plastoquinone (PQ) are electron carriers in oxidative phosphorylation and photosynthesis, respectively. The quinoid nucleus of ubiquinone is derived from the shikimate pathway; 4-hydroxybenzoate is directly formed from chorismate in bacteria, while it can be formed from either chorismate or tyrosine in yeast. The following biosynthesis of terpenoid moiety involves reactions of prenylation, decarboxylation, and three hydroxylations alternating with three methylations. The order of these reactions are somewhat different between bacteria and yeast. Phylloquinone (vitamin K1), menaquinone (vitamin K2), and tocopherol (vitamin E) are fat-soluble vitamins. Phylloquinone is a compound present in all photosynthetic plants serving as a cofactor for photosystem I-mediated electron transport. Menaquinone is an obligatory component of the electron-transfer pathway in bacteria.

Menaquinone biosynthesis, chorismate (+ polyprenyl-PP) => menaquinol (module M00116, partly present)
Step 1: Chorismate <=> Isochorismate (R01717, EC 5.4.4.2). Catalysed by menaquinone-specific isochorismate synthase: JMY29_15005.
Step 2: Isochorismate => 2-Succinyl-5-enolpyruvyl-6-hydroxy-3-cyclohexene-1-carboxylate. Isochorismate + 2-Oxoglutarate <=> 2-Succinyl-5-enolpyruvyl-6-hydroxy-3-cyclohexene-1-carboxylate + CO2 (R08165, EC 2.2.1.9). Catalysed by 2-succinyl-5-enolpyruvyl-6-hydroxy-3-cyclohexene-1-carboxylate synthase: menD (JMY29_15030).
Step 3: 2-Succinyl-5-enolpyruvyl-6-hydroxy-3-cyclohexene-1-carboxylate => (1R,6R)-6-Hydroxy-2-succinylcyclohexa-2,4-diene-1-carboxylate. Reaction R08166. No gene is listed for this step.
Step 4: (1R,6R)-6-Hydroxy-2-succinylcyclohexa-2,4-diene-1-carboxylate => 2-Succinylbenzoate. 2-Succinylbenzoate + H2O <=> (1R,6R)-6-Hydroxy-2-succinylcyclohexa-2,4-diene-1-carboxylate (R04031, EC 4.2.1.113). Catalysed by o-succinylbenzoate synthase: JMY29_15040.
Step 5: 2-Succinylbenzoate => 2-Succinylbenzoyl-CoA. ATP + 2-Succinylbenzoate + CoA <=> AMP + Diphosphate + 2-Succinylbenzoyl-CoA (R04030, EC 6.2.1.26). Catalysed by o-succinylbenzoate---CoA ligase: JMY29_15630.
Step 6: 2-Succinylbenzoyl-CoA <=> 1,4-Dihydroxy-2-naphthoyl-CoA. 2-Succinylbenzoyl-CoA <=> 1,4-Dihydroxy-2-naphthoyl-CoA + H2O (R07263, EC 4.1.3.36). Catalysed by naphthoate synthase: JMY29_15625.
Step 7: 1,4-Dihydroxy-2-naphthoyl-CoA => 1,4-Dihydroxy-2-naphthoate. Reaction R07262. No gene is listed for this step.
Step 8: 1,4-Dihydroxy-2-naphthoate + all-trans-Polyprenyl diphosphate => Demethylmenaquinol. all-trans-Polyprenyl diphosphate + 1,4-Dihydroxy-2-naphthoate <=> Demethylmenaquinol + Diphosphate + CO2 (R10757, EC 2.5.1.74). Catalysed by 1,4-dihydroxy-2-naphthoate polyprenyltransferase: JMY29_15635.
Step 9: Demethylmenaquinol => Menaquinol. Demethylmenaquinol + S-Adenosyl-L-methionine <=> Menaquinol + S-Adenosyl-L-homocysteine (R09736, EC 2.1.1.163). Catalysed by demethylmenaquinone methyltransferase / 2-methoxy-6-polyprenyl-1,4-benzoquinol methylase: JMY29_15000.

Further reactions
  2-Methoxy-6-all-trans-polyprenyl-1,4-benzoquinol => 5-Methoxy-2-methyl-3-(all-trans-polyprenyl)benzene-1,4-diol. S-Adenosyl-L-methionine + 2-Methoxy-6-all-trans-polyprenyl-1,4-benzoquinol <=> S-Adenosyl-L-homocysteine + 5-Methoxy-2-methyl-3-(all-trans-polyprenyl)benzene-1,4-diol (R09737, EC 2.1.1.201). Catalysed by demethylmenaquinone methyltransferase / 2-methoxy-6-polyprenyl-1,4-benzoquinol methylase: JMY29_15000.
  2-Polyprenyl-6-methoxy-1,4-benzoquinone + S-Adenosyl-L-methionine <=> 2-Polyprenyl-3-methyl-6-methoxy-1,4-benzoquinone + S-Adenosyl-L-homocysteine (R08774). Catalysed by demethylmenaquinone methyltransferase / 2-methoxy-6-polyprenyl-1,4-benzoquinol methylase: JMY29_15000.

Compounds on the reference map, across all species
L-Tyrosine; 4-Hydroxybenzoate; p-Coumaroyl-CoA; Chorismate; Geranyl diphosphate; Geranylgeranyl diphosphate; Ubiquinol; trans-Cinnamate; Homogentisate; 4-Coumarate; Menaquinone; Isochorismate; 3-(4-Hydroxyphenyl)pyruvate; Phylloquinone; alpha-Tocopherol; gamma-Tocopherol; 2-Succinylbenzoate; 4-Hydroxybenzoyl-CoA; 2-Succinylbenzoyl-CoA; Phylloquinol; 1,4-Dihydroxy-2-naphthoate; (R)-3-(4-Hydroxyphenyl)lactate; 4-(beta-D-Glucosyloxy)benzoate; all-trans-Nonaprenyl diphosphate; Phytyl diphosphate; 2-Polyprenylphenol; (1R,6R)-6-Hydroxy-2-succinylcyclohexa-2,4-diene-1-carboxylate; Menaquinol; all-trans-Polyprenyl diphosphate; 4-Hydroxy-3-polyprenylbenzoate; Vitamin K1 epoxide; Spirodilactone; Geranylhydroquinone; 2-Phytyl-1,4-naphthoquinone; delta-Tocopherol; beta-Tocopherol; alpha-Tocotrienol; beta-Tocotrienol; gamma-Tocotrienol; delta-Tocotrienol; 1,4-Dihydroxy-2-naphthoyl-CoA; 2-Methyl-6-phytylquinol; 2,3-Dimethyl-5-phytylquinol; 2-Succinyl-5-enolpyruvyl-6-hydroxy-3-cyclohexene-1-carboxylate; Plastoquinol-9; Futalosine; Dehypoxanthine futalosine; Cyclic dehypoxanthine futalosine; 1,4-Dihydroxy-6-naphthoate; Shikonin; 2-Polyprenyl-6-hydroxyphenol; 2-Polyprenyl-6-methoxyphenol; 3,4-Dihydroxy-5-polyprenylbenzoate; 3-Methoxy-4-hydroxy-5-polyprenylbenzoate; 2-Methyl-6-solanyl-1,4-benzoquinol; Geranyl-hydroxybenzoate; 3''-Hydroxy-geranylhydroquinone; Deoxyshikonin; Dihydroechinofuran; Dihydroshikonofuran; Demethylmenaquinol; 2-Methoxy-6-all-trans-polyprenyl-1,4-benzoquinol; 5-Methoxy-2-methyl-3-(all-trans-polyprenyl)benzene-1,4-diol; 2,3-Epoxymenaquinone; 6-Geranylgeranyl-2-methylbenzene-1,4-diol; 6-Geranylgeranyl-2,3-dimethylbenzene-1,4-diol; 3-[(1-Carboxyvinyl)oxy]benzoate; 6-Amino-6-deoxyfutalosine; Demethylphylloquinol; 3-Demethylubiquinol; 2-Carboxy-1,4-naphthoquinone

Related pathways
  Oxidative phosphorylation; Phenylalanine, tyrosine and tryptophan biosynthesis; Terpenoid backbone biosynthesis
